Prephenate biosynthesis in Sulfurimonas hongkongensis

Class: Metabolic intermediate biosynthesis. Proteins placed by automatic annotation (unreviewed entries).

Sub-pathway: prephenate from chorismate
Step 1 of 1: chorismate mutase (EC 5.4.99.5); prephenate dehydratase (EC 4.2.1.51). Genes: M947_02860 (T0KSK2)
  chorismate = prephenate [RHEA:13897]
  prephenate + H(+) = 3-phenylpyruvate + CO2 + H2O [RHEA:21648]
